Organism: Nocardioides cavernae. Proteins placed by automatic annotation (unreviewed entries).

Member: molybdopterin molybdotransferase (EC 2.10.1.1). Genes: F4692_000830 (A0A7Y9KNI2)
  adenylyl-molybdopterin + molybdate = Mo-molybdopterin + AMP + H(+) [RHEA:35047]
Member: GTP 3',8-cyclase (EC 4.1.99.22). Genes: moaA (F4692_003430, A0A7Y9H5I1)
  GTP + AH2 + S-adenosyl-L-methionine = (8S)-3',8-cyclo-7,8-dihydroguanosine 5'-triphosphate + 5'-deoxyadenosine + L-methionine + A + H(+) [RHEA:49576]
Member: cyclic pyranopterin monophosphate synthase (EC 4.6.1.17). Genes: moaC (F4692_000829, A0A7Y9KQL7)
  (8S)-3',8-cyclo-7,8-dihydroguanosine 5'-triphosphate = cyclic pyranopterin phosphate + diphosphate [RHEA:49580]
Other members. Genes: F4692_000828 (A0A7Y9H249)

Pathway: molybdopterin biosynthesis (cofactor biosynthesis) in Nocardioides cavernae.
